# RNA biosynthesis > transcriptional regulation > C2C2 transcription factor superfamily > transcription factor (DOF)

Organism: Vanilla planifolia
Source: MapMan bin assignment (PLAZA 5.0)

Genes assigned to this bin (33):
HPP92_001593 HPP92_001594 HPP92_001710 HPP92_002450 HPP92_003393 HPP92_003795 HPP92_003820 HPP92_007927 HPP92_008020 HPP92_009310 HPP92_012589 HPP92_015525 HPP92_015719 HPP92_016260 HPP92_017770 HPP92_018732 HPP92_019106 HPP92_019691 HPP92_019769 HPP92_019791 HPP92_019830 HPP92_019901 HPP92_022704 HPP92_023434 HPP92_024013
HPP92_025021 HPP92_025145 HPP92_025500 HPP92_025536 HPP92_025718 HPP92_026641 HPP92_027074 HPP92_028189

Identifier: 15.5.1.5
Parent bin: RNA biosynthesis > transcriptional regulation > C2C2 transcription factor superfamily
